Phosphatidylglycerol biosynthesis in Lepeophtheirus salmonis

Class: Phospholipid metabolism. Proteins placed by automatic annotation (unreviewed entries).

Sub-pathway: phosphatidylglycerol from CDP-diacylglycerol
Step 1 of 2: CDP-diacylglycerol--glycerol-3-phosphate 1-phosphatidyltransferase (EC 2.7.8.5). Genes: LSAA_1566 (A0A7R8CBS3)
  a CDP-1,2-diacyl-sn-glycerol + sn-glycerol 3-phosphate = a 1,2-diacyl-sn-glycero-3-phospho-(1'-sn-glycero-3'-phosphate) + CMP + H(+) [RHEA:12593]
